# Coenzyme metabolism > iron-sulfur cluster assembly machinery > cytosolic CIA system > transfer phase > carrier protein (CIA2/AE7)

Organism: Quercus lobata
Source: MapMan bin assignment (PLAZA 5.0)

Genes assigned to this bin (2):
- QL04p055157
- QL06p046060

Identifier: 7.11.3.2.2
Parent bin: Coenzyme metabolism > iron-sulfur cluster assembly machinery > cytosolic CIA system > transfer phase
